Organism: Sulfurospirillum halorespirans DSM 13726. Proteins placed by automatic annotation (unreviewed entries).

Sub-pathway: L-glutamate 5-semialdehyde from L-glutamate
Step 1 of 2: glutamate 5-kinase (EC 2.7.2.11). Genes: proB (SHALO_0672, A0A1D7THE9)
  L-glutamate + ATP = L-glutamyl 5-phosphate + ADP [RHEA:14877]
Step 2 of 2: glutamate-5-semialdehyde dehydrogenase (EC 1.2.1.41). Genes: proA (SHALO_1580, A0A1D7TK27)
  L-glutamate 5-semialdehyde + phosphate + NADP(+) = L-glutamyl 5-phosphate + NADPH + H(+) [RHEA:19541]

Sub-pathway: L-proline from L-glutamate 5-semialdehyde
Step 1 of 1: pyrroline-5-carboxylate reductase (EC 1.5.1.2). Genes: proC (SHALO_2168, A0A1D7TLT5)
  L-proline + NAD(+) = (S)-1-pyrroline-5-carboxylate + NADH + 2 H(+) [RHEA:14105]
  L-proline + NADP(+) = (S)-1-pyrroline-5-carboxylate + NADPH + 2 H(+) [RHEA:14109]

Pathway: L-proline biosynthesis (amino-acid biosynthesis) in Sulfurospirillum halorespirans DSM 13726.
